Organism: Streptacidiphilus jiangxiensis. Proteins placed by automatic annotation (unreviewed entries).

Other members. Genes: pup (SAMN05414137_13341, A0A1H7Z892), prcB (SAMN05414137_13342, A0A1H7Z8A7), pafA (SAMN05414137_13344, A0A1H7Z8K7), prcA (SAMN05414137_13343, A0A1H7Z8M0)

Pathway: proteasomal Pup-dependent pathway (protein degradation) in Streptacidiphilus jiangxiensis.
